UDP-N-acetyl-alpha-D-glucosamine biosynthesis in Citrifermentans bemidjiense Bem

Class: Nucleotide-sugar biosynthesis. Proteins placed by automatic annotation (unreviewed entries).

Sub-pathway: UDP-N-acetyl-alpha-D-glucosamine from N-acetyl-alpha-D-glucosamine 1-phosphate
Step 1 of 1: UDP-N-acetylglucosamine diphosphorylase (EC 2.7.7.23); glucosamine-1-phosphate N-acetyltransferase (EC 2.3.1.157). Genes: glmU (Gbem_0091, B5E8D9)
  N-acetyl-alpha-D-glucosamine 1-phosphate + UTP + H(+) = UDP-N-acetyl-alpha-D-glucosamine + diphosphate [RHEA:13509]
  alpha-D-glucosamine 1-phosphate + acetyl-CoA = N-acetyl-alpha-D-glucosamine 1-phosphate + CoA + H(+) [RHEA:13725]
